L-arginine degradation via AST pathway in Aurantiacibacter spongiae

Class: Amino-acid degradation. Proteins placed by automatic annotation (unreviewed entries).

Sub-pathway: L-glutamate and succinate from L-arginine
Step 2 of 5: N-succinylarginine dihydrolase (EC 3.5.3.23). Genes: astB (EG799_04175, A0A3N5CRE6)
  N(2)-succinyl-L-arginine + 2 H2O + 2 H(+) = N(2)-succinyl-L-ornithine + 2 NH4(+) + CO2 [RHEA:19533]
